Protoporphyrin-IX biosynthesis in Pseudaminobacter soli (ex Li et al. 2025)

Class: Porphyrin-containing compound metabolism. Proteins placed by automatic annotation (unreviewed entries).

Sub-pathway: 5-aminolevulinate from glycine
Step 1 of 1: 5-aminolevulinate synthase (EC 2.3.1.37). Genes: hemA (C7I85_14460, A0A2P7SD90)
  succinyl-CoA + glycine + H(+) = 5-aminolevulinate + CO2 + CoA [RHEA:12921]

Sub-pathway: coproporphyrinogen-III from 5-aminolevulinate
Step 1 of 4: porphobilinogen synthase (EC 4.2.1.24). Genes: C7I85_01875 (A0A2P7SN24)
  2 5-aminolevulinate = porphobilinogen + 2 H2O + H(+) [RHEA:24064]
Step 2 of 4: hydroxymethylbilane synthase (EC 2.5.1.61). Genes: hemC (C7I85_06695, A0A2P7SHS2)
  4 porphobilinogen + H2O = hydroxymethylbilane + 4 NH4(+) [RHEA:13185]
Step 3 of 4: uroporphyrinogen-III synthase (EC 4.2.1.75). Genes: C7I85_06690 (A0A2P7SHQ0)
  hydroxymethylbilane = uroporphyrinogen III + H2O [RHEA:18965]
Step 4 of 4: uroporphyrinogen decarboxylase (EC 4.1.1.37). Genes: hemE (C7I85_07385, A0A2P7SI37)
  uroporphyrinogen III + 4 H(+) = coproporphyrinogen III + 4 CO2 [RHEA:19865]

Sub-pathway: protoporphyrinogen-IX from coproporphyrinogen-III (AdoMet route)
Step 1 of 1: coproporphyrinogen dehydrogenase (EC 1.3.98.3). Genes: hemN (C7I85_22295, A0A2P7S4D3)
  coproporphyrinogen III + 2 S-adenosyl-L-methionine = protoporphyrinogen IX + 2 5'-deoxyadenosine + 2 L-methionine + 2 CO2 [RHEA:15425]

Sub-pathway: protoporphyrinogen-IX from coproporphyrinogen-III (O2 route)
Step 1 of 1: coproporphyrinogen oxidase (EC 1.3.3.3). Genes: hemF (C7I85_19885, A0A2P7S6R4)
  coproporphyrinogen III + O2 + 2 H(+) = protoporphyrinogen IX + 2 CO2 + 2 H2O [RHEA:18257]

Sub-pathway: protoporphyrin-IX from protoporphyrinogen-IX
Step 1 of 1. Genes: hemJ (C7I85_07380, A0A2P7SI27)
  protoporphyrinogen IX + 3 A = protoporphyrin IX + 3 AH2 [RHEA:62000]
